Organism: Aspergillus thermomutatus. Proteins placed by automatic annotation (unreviewed entries).

Sub-pathway: lanosterol from farnesyl diphosphate
Step 1 of 3: squalene synthase (EC 2.5.1.21). Genes: ERG6_1 (CDV56_100418, A0A397G3C0)
  2 (2E,6E)-farnesyl diphosphate + NADPH + H(+) = squalene + 2 diphosphate + NADP(+) [RHEA:32295]
  2 (2E,6E)-farnesyl diphosphate + NADH + H(+) = squalene + 2 diphosphate + NAD(+) [RHEA:32299]
Step 2 of 3: squalene monooxygenase (EC 1.14.14.17). Genes: CDV56_101762 (A0A397GBA0)
  squalene + reduced [NADPH--hemoprotein reductase] + O2 = (S)-2,3-epoxysqualene + oxidized [NADPH--hemoprotein reductase] + H2O + H(+) [RHEA:25282]

Pathway: lanosterol biosynthesis (terpene metabolism) in Aspergillus thermomutatus.
